Pathway: Selenocompound metabolism - Chrysoperla carnea
KEGG pathway ccrn00450
Organism: Chrysoperla carnea (Eukaryotes > Animals > Insects > other Insecta)
Derived from the reference map by orthology, which does not show that the pathway is active here.
Class: Metabolism > Metabolism of other amino acids

Reactions:
* Hydrogen selenide => Selenophosphoric acid. ATP + Hydrogen selenide + H2O <=> AMP + Selenophosphoric acid + Orthophosphate (R03595, EC 2.7.9.3). Catalysed by selenide, water dikinase: 123290837, Sps1 (123301517).
* O-Phosphoseryl-tRNA(Sec) + Selenophosphoric acid => L-Selenocysteinyl-tRNA(Sec). O-Phosphoseryl-tRNA(Sec) + Selenophosphoric acid + H2O <=> L-Selenocysteinyl-tRNA(Sec) + 2 Orthophosphate (R08224, EC 2.9.1.2). Catalysed by O-phospho-L-seryl-tRNASec:L-selenocysteinyl-tRNA synthase: 123305013.
* Selenate => Adenylyl selenate. ATP + Selenate <=> Diphosphate + Adenylyl selenate (R04929, EC 2.7.7.4). Catalysed by 3'-phosphoadenosine 5'-phosphosulfate synthase: Papss (123305875).
* Se-Methyl-L-selenocysteine => Methaneselenol. Se-Methyl-L-selenocysteine + H2O <=> Pyruvate + Ammonia + Methaneselenol (R09366, EC 4.4.1.1, 4.4.1.13). Catalysed by kynurenine---oxoglutarate transaminase / cysteine-S-conjugate beta-lyase / glutamine---phenylpyruvate transaminase: Kyat (123291502), 123291504, 123292280; cystathionine gamma-lyase: 123294141, 123300456, 123301529, 123301531, 123301532.
* Se-Methyl-L-selenocysteine => Methylselenopyruvate. Se-Methyl-L-selenocysteine + 4-Methylthio-2-oxobutanoic acid <=> Methylselenopyruvate + L-Methionine (R09373, EC 2.6.1.-). Catalysed by kynurenine---oxoglutarate transaminase / cysteine-S-conjugate beta-lyase / glutamine---phenylpyruvate transaminase: Kyat, 123291504, 123292280.
* L-Selenocystathionine => Selenohomocysteine. L-Selenocystathionine + H2O <=> Selenohomocysteine + Ammonia + Pyruvate (R04941, EC 4.4.1.13). Catalysed by kynurenine---oxoglutarate transaminase / cysteine-S-conjugate beta-lyase / glutamine---phenylpyruvate transaminase: Kyat, 123291504, 123292280.
* L-Selenomethionine => Methaneselenol. L-Selenomethionine + H2O <=> Methaneselenol + Ammonia + 2-Oxobutanoate (R04770, EC 4.4.1.1). Catalysed by cystathionine gamma-lyase: 123294141, 123300456, 123301529, 123301531, 123301532.
* L-Selenomethionine => Selenomethionyl-tRNA(Met). ATP + L-Selenomethionine + tRNA(Met) <=> AMP + Diphosphate + Selenomethionyl-tRNA(Met) (R04773, EC 6.1.1.10). Catalysed by methionyl-tRNA synthetase: MetRS-m (123301211), MetRS (123301487).
* Selenite => Hydrogen selenide. Hydrogen selenide + 3 NADP+ + 3 H2O <=> Selenite + 3 NADPH + 5 H+ (R03596, EC 1.8.1.9). Catalysed by thioredoxin reductase (NADPH): Trxr1 (123296737).
* L-Seryl-tRNA(Sec) => O-Phosphoseryl-tRNA(Sec). L-Seryl-tRNA(Sec) + ATP <=> O-Phosphoseryl-tRNA(Sec) + ADP (R08223, EC 2.7.1.164). Catalysed by O-phosphoseryl-tRNA(Sec) kinase: Pstk (123301354).
* Methylselenic acid => Methaneselenol. 2 NADPH + 2 H+ + Methylselenic acid <=> 2 NADP+ + 2 H2O + Methaneselenol (R09372, EC 1.8.1.9). Catalysed by thioredoxin reductase (NADPH): Trxr1.
